Acetyl-CoA biosynthesis in Alkalihalophilus marmarensis DSM 21297

Class: Metabolic intermediate biosynthesis. Proteins placed by automatic annotation (unreviewed entries).

Sub-pathway: acetyl-CoA from acetate
Step 1 of 2: acetate kinase (EC 2.7.2.1). Genes: ackA (A33I_16115, U6SNQ6)
  acetate + ATP = acetyl phosphate + ADP [RHEA:11352]
